Thymidylate biosynthesis in Ruegeria pomeroyi DSS-3

Genome GCF_000011965.2 (Alphaproteobacteria); 4 of 7 orthologous groups present.

- Dcd, dCTP deaminase (COG0717; EC 3.5.4.13): SPO_RS12680 (WP_011048205.1, 359 aa)
- Dut, dUTP pyrophosphatase (dUTPase) (COG0756; EC 3.6.1.23): SPO_RS02070 (WP_011046170.1, 151 aa)
- ThyX, Thymidylate synthase, FAD-dependent (COG1351; EC 2.1.1.148): SPO_RS06485 (WP_030003195.1, 302 aa)
- Tmk, Thymidylate kinase (COG0125; EC 2.7.4.9): SPO_RS13920 (WP_011048439.1, 211 aa)
Not found in this genome: NrdD (COG1328), Dut2 (COG4508), ThyA (COG0207)
